Nucleotides in Pseudoalteromonas atlantica T6c
Subsystem of EMBL GEMs Pseudoalteromonas atlantica T6c, a genome-scale metabolic model of Pseudoalteromonas atlantica T6c. It holds 3 reactions and 3 genes.
The model file names no subsystems; reactions are grouped by the subsystem or pathway that their identifiers have in BiGG, VMH, KEGG or MetaCyc, so a group may be only a fragment of its pathway.

1. Adenylate kinase
   CMP + CTP ⇌ 2 CDP  (cytosol)
   Genes: WP_011575658.1

2. Adenylate kinase
   CTP + DCMP ⇌ CDP + DCDP  (cytosol)
   Genes: WP_011575658.1

3. Sulfate adenylyltransferase, EC 2.7.7.4
   ATP + H+ + Sulfate → Adenosine 5'-phosphosulfate + Diphosphate  (cytosol)
   Genes: WP_011574476.1 and WP_011574479.1